Lipopolysaccharide biosynthesis in Nocardioides cavernaquae

Class: Bacterial outer membrane biogenesis. Proteins placed by automatic annotation (unreviewed entries).

Member: 3-deoxy-8-phosphooctulonate synthase (EC 2.5.1.55). Genes: kdsA (D4739_03655, A0A3A5H3T0)
  D-arabinose 5-phosphate + phosphoenolpyruvate + H2O = 3-deoxy-alpha-D-manno-2-octulosonate-8-phosphate + phosphate [RHEA:14053]
